Organism: Shimwellia blattae DSM 4481 NBRC 105725, genome GCF_000262305.1 (Gammaproteobacteria); 2 of 37 orthologous groups of one pathway present.

- MltE, Lytic murein transglycosylase or regulatory protein (may contain LysM/invasin domain), includes type III secretion system proteins IagB/IpgF/YsaH (COG0741): EBL_RS03155 (WP_002444912.1, 361 aa), EBL_RS08650 (WP_002443920.1, 203 aa), EBL_RS10445 (WP_002443490.1, 836 aa), EBL_RS15235 (WP_002444579.1, 396 aa), EBL_RS16245 (WP_002444011.1, 644 aa)
- SctG, Type III secretion system pilotin YscW/InvH/MxiM, SctG/YbaY family (COG3126): EBL_RS13870 (WP_002438961.1, 176 aa)
Not found in this genome: FlgN (COG3418), LcrH (COG6021), LcrQ (COG6030), SctA (COG6009), SctB (COG6010), SctD (COG6011), SctE (COG5613), SctF (COG6012), SctI (COG6013), SctJ (COG4669), SctK (COG6014), SctL (COG1317), SctN (COG1157), SctO (COG6015), SctP (COG6016), SctQ (COG1886), SctR (COG4790), SctS (COG4794), SctT (COG4791), SctU (COG4792), SctV (COG4789), SctW (COG6017), SycN (COG6023), TyeA (COG6024), YlqH (COG2257), YopE (COG6025), YopH (COG5599), YopM (COG4886), YopP (COG6026), YopR (COG6028), YopT (COG6029), YscB (COG6020), YscE (COG6019), YscG (COG6018), YscX (COG6022)

Pathway or system: Type III secretion system.
